ATP-dependent chromatin remodeling - Aspergillus luchuensis
KEGG pathway aluc03082
Organism: Aspergillus luchuensis (Eukaryotes > Fungi > Ascomycetes > Eurotiomycetes)
The steps and any description are KEGG's general ones. This genome's genes are matched to them by orthology.
Class: Genetic Information Processing > Chromosome

Genes
- ISW2 (AKAW2_20972A): chromatin remodeling complex adenosinetriphosphatase [K11654; EC 5.6.2.-]
- HAT2 (AKAW2_40547S): histone acetyltransferase type B subunit 2 [K10752]
- RPD3 (AKAW2_11480S): histone deacetylase [K06067; EC 3.5.1.98]
- SNF5 (AKAW2_30174A): SWI/SNF chromatin-remodeling complex subunit [K11648]
- AKAW2_11925S: uncharacterized protein [K11649]
- SNF12 (AKAW2_31113S): SWI/SNF complex component snf12 [K11650]
- INO80 (AKAW2_70833S): putative DNA helicase Ino80 [K11665; EC 5.6.2.-]
- AKAW2_41001S: uncharacterized protein [K11667]
- AKAW2_10494S: uncharacterized protein [K05610; EC 3.4.19.12]
- AKAW2_80955A: uncharacterized protein [K05610; EC 3.4.19.12]
- RVB1 (AKAW2_51561S): RuvB ATP-dependent DNA helicase pontin [K04499; EC 5.6.2.4]
- RVB2 (AKAW2_20680A): RuvB-like protein 2 [K11338; EC 5.6.2.3]
- ARP5 (AKAW2_40999A): nuclear actin-protein involved in chromatin remodeling [K11672]
- ARP8 (AKAW2_21374A): actin-like protein arp8 [K11673]
- AKAW2_51236S: uncharacterized protein [K11675]
- AKAW2_21467S: uncharacterized protein [K11676]
- AKAW2_31362S: uncharacterized protein [K03140]
- ARP4 (AKAW2_11235S): NuA4 histone acetyltransferase subunit [K11400]
- SWR1 (AKAW2_80994A): swr1 complex component [K11661; EC 5.6.2.-]
- SWC4 (AKAW2_51207A): swr complex subunit [K11324]
- YAF9 (AKAW2_30281S): NuA4 histone H4 acetyltransferase complex and the SWR1 complex subunit [K11341]
- AKAW2_11178S: uncharacterized protein [K11664]
- HTZ1 (AKAW2_70147A): histone H2A.Z [K11251]
- HTA1 (AKAW2_80970A): histone H2A [K11251]
- ARP6 (AKAW2_40729S): actin-related protein 6 [K11662]
- AKAW2_80434S: uncharacterized protein [K11663]
- AKAW2_10867A: uncharacterized protein [K08874]
- EAF3 (AKAW2_51569A): Esa1p-associated factor [K11339]
- AKAW2_30509S: uncharacterized protein [K11343]
- EPL1 (AKAW2_60598A): enhancer of polycomb-like protein 1 [K11322]
- AKAW2_10984S: uncharacterized protein [K11344]
- ESA1 (AKAW2_11169A): histone acetyltransferase [K11304; EC 2.3.1.48]
